Two-component system - Capnocytophaga stomatis
KEGG pathway csto02020
Organism: Capnocytophaga stomatis (Prokaryotes > Bacteria > Bacteroidota > Capnocytophaga)
Derived from the reference map by orthology, which does not show that the pathway is active here.
Class: Environmental Information Processing > Signal transduction

Interactions and regulation (reference wiring, genes placed by orthology):
* Key: -> activation, -| inhibition, => induced expression, =| repressed expression, --- binding, -+- dissociation, ..> indirect effect, -/- lost interaction, ... state change.
* Orthophosphate is linked to CGC58_10380 [phoR]/CGC58_04460 [phoR] (relation type not given)
* CGC58_10380 [phoR]/CGC58_04460 [phoR] -> CGC58_04465 [phoB1] (phosphorylation)
* CGC58_04465 [phoB1] => CGC58_06680 [ALP]

Genes:
* CGC58_10380: two-component sensor histidine kinase [K07636; EC 2.7.13.3]
* CGC58_04460: two-component sensor histidine kinase [K07636; EC 2.7.13.3]
* CGC58_04465: DNA-binding response regulator [K07658]
* CGC58_06680: alkaline phosphatase [K01077; EC 3.1.3.1]
* CGC58_00505: serine protease [K04771; EC 3.4.21.107]
* CGC58_06165: peptidase S1 [K04771; EC 3.4.21.107]
* CGC58_00005: chromosomal replication initiation protein DnaA [K02313]
* CGC58_04250: peptidase M15 [K08641; EC 3.4.13.22]
* CGC58_04140: glutamine synthetase type III [K01915; EC 6.3.1.2]
* CGC58_02360: sigma-54-dependent Fis family transcriptional regulator [K07713]
* rpoN (CGC58_04525): RNA polymerase sigma-54 factor [K03092]
* CGC58_03060: cytochrome C oxidase Cbb3 [K15862; EC 7.1.1.9]
* CGC58_03055: CcoQ/FixQ family Cbb3-type cytochrome c oxidase assembly chaperone [K00407]
* CGC58_03050: cytochrome C oxidase subunit III [K00406]
* CGC58_11280: cytochrome ubiquinol oxidase subunit I [K00425; EC 7.1.1.7]
* cydB (CGC58_11285): cytochrome d ubiquinol oxidase subunit II [K00426; EC 7.1.1.7]
* CGC58_08295: transporter [K12340]
* CGC58_06115: transporter [K12340]
* CGC58_06635: sugar transporter [K01991]
* CGC58_00010: protein-tyrosine-phosphatase [K25307; EC 3.1.3.48]
* CGC58_06640: tyrosine protein kinase [K16692; EC 2.7.10.3]
* CGC58_12375: UDP-N-acetylglucosamine 2-epimerase (non-hydrolyzing) [K01791; EC 5.1.3.14]
